Organism: Glycine max
Source: PlantRegMap
Method: promoter scan with the factor's binding motif, no further support

Genes with the motif in their promoter (1474):
Glyma.01G005100, Glyma.01G005200, Glyma.01G006400, Glyma.01G017200, Glyma.01G023200, Glyma.01G023800, Glyma.01G025200, Glyma.01G026300, Glyma.01G030400, Glyma.01G038100, Glyma.01G038600, Glyma.01G042400, Glyma.01G049900, Glyma.01G055500, Glyma.01G056100, Glyma.01G059100, Glyma.01G070500, Glyma.01G077100, Glyma.01G087800, Glyma.01G090900, Glyma.01G096200, Glyma.01G097400, Glyma.01G104100, Glyma.01G105200, Glyma.01G105600,
Glyma.01G110900, Glyma.01G119400, Glyma.01G123100, Glyma.01G125000, Glyma.01G127400, Glyma.01G131100, Glyma.01G144200, Glyma.01G144500, Glyma.01G150400, Glyma.01G151900, Glyma.01G152600, Glyma.01G156600, Glyma.01G157900, Glyma.01G162100, Glyma.01G173700, Glyma.01G182100, Glyma.01G182600, Glyma.01G182700, Glyma.01G187500, Glyma.01G188300, Glyma.01G189400, Glyma.01G190600, Glyma.01G204700, Glyma.01G206700, Glyma.01G209700,
Glyma.01G212500, Glyma.01G214300, Glyma.01G219900, Glyma.01G224100, Glyma.01G225500, Glyma.01G231000, Glyma.01G234700, Glyma.01G234800, Glyma.01G245000, Glyma.01G245600, Glyma.02G006600, Glyma.02G006700, Glyma.02G011000, Glyma.02G014000, Glyma.02G017200, Glyma.02G017300, Glyma.02G019200, Glyma.02G021700, Glyma.02G027400, Glyma.02G029700, Glyma.02G034300, Glyma.02G038100, Glyma.02G038800, Glyma.02G041200, Glyma.02G044000,
Glyma.02G044400, Glyma.02G045800, Glyma.02G045900, Glyma.02G052400, Glyma.02G054800, Glyma.02G055300, Glyma.02G056300, Glyma.02G060800, Glyma.02G076500, Glyma.02G076700, Glyma.02G077400, Glyma.02G079300, Glyma.02G080800, Glyma.02G087500, Glyma.02G088400, Glyma.02G089000, Glyma.02G089800, Glyma.02G090300, Glyma.02G090600, Glyma.02G093500, Glyma.02G095400, Glyma.02G096400, Glyma.02G110900, Glyma.02G111500, Glyma.02G127700,
Glyma.02G132100, Glyma.02G137800, Glyma.02G140200, Glyma.02G152800, Glyma.02G153800, Glyma.02G161000, Glyma.02G163600, Glyma.02G164700, Glyma.02G165800, Glyma.02G172600, Glyma.02G186100, Glyma.02G186300, Glyma.02G190700, Glyma.02G198200, Glyma.02G209300, Glyma.02G211600, Glyma.02G217600, Glyma.02G219100, Glyma.02G219700, Glyma.02G222300, Glyma.02G223200, Glyma.02G227900, Glyma.02G234800, Glyma.02G237700, Glyma.02G245100,
Glyma.02G253100, Glyma.02G254100, Glyma.02G257600, Glyma.02G263600, Glyma.02G263700, Glyma.02G274900, Glyma.02G281000, Glyma.02G282100, Glyma.02G289700, Glyma.02G296000, Glyma.02G296100, Glyma.02G299000, Glyma.02G304100, Glyma.02G305400, Glyma.02G306500, Glyma.03G000900, Glyma.03G002100, Glyma.03G004600, Glyma.03G005200, Glyma.03G020100, Glyma.03G026000, Glyma.03G030200, Glyma.03G031900, Glyma.03G034900, Glyma.03G035600,
Glyma.03G035800, Glyma.03G042500, Glyma.03G042700, Glyma.03G043800, Glyma.03G043900, Glyma.03G049900, Glyma.03G051800, Glyma.03G053600, Glyma.03G055600, Glyma.03G066700, Glyma.03G072100, Glyma.03G075000, Glyma.03G076500, Glyma.03G080900, Glyma.03G081400, Glyma.03G088200, Glyma.03G088800, Glyma.03G089000, Glyma.03G090300, Glyma.03G090500, Glyma.03G090600, Glyma.03G093200, Glyma.03G102100, Glyma.03G103800, Glyma.03G110900,
Glyma.03G114200, Glyma.03G126600, Glyma.03G130900, Glyma.03G131800, Glyma.03G132600, Glyma.03G133400, Glyma.03G137900, Glyma.03G138600, Glyma.03G141300, Glyma.03G144400, Glyma.03G147300, Glyma.03G151500, Glyma.03G153100, Glyma.03G165400, Glyma.03G168000, Glyma.03G171400, Glyma.03G172000, Glyma.03G172500, Glyma.03G178800, Glyma.03G181500, Glyma.03G181600, Glyma.03G181700, Glyma.03G187600, Glyma.03G193900, Glyma.03G195800,
Glyma.03G195900, Glyma.03G197800, Glyma.03G200600, Glyma.03G204100, Glyma.03G204500, Glyma.03G207400, Glyma.03G209500, Glyma.03G209600, Glyma.03G222000, Glyma.03G223900, Glyma.03G232600, Glyma.03G238800, Glyma.03G238900, Glyma.03G240300, Glyma.03G247100, Glyma.03G248100, Glyma.03G254600, Glyma.03G256200, Glyma.03G256900, Glyma.03G257200, Glyma.03G260100, Glyma.03G261300, Glyma.04G003200, Glyma.04G003700, Glyma.04G011900,
Glyma.04G012000, Glyma.04G021100, Glyma.04G028100, Glyma.04G029200, Glyma.04G031000, Glyma.04G031500, Glyma.04G035900, Glyma.04G041200, Glyma.04G043800, Glyma.04G044000, Glyma.04G051500, Glyma.04G055100, Glyma.04G055300, Glyma.04G057100, Glyma.04G059400, Glyma.04G072200, Glyma.04G075800, Glyma.04G076800, Glyma.04G080200, Glyma.04G092300, Glyma.04G095200, Glyma.04G096000, Glyma.04G098700, Glyma.04G103800, Glyma.04G106300,
Glyma.04G108000, Glyma.04G108500, Glyma.04G109200, Glyma.04G110800, Glyma.04G116600, Glyma.04G116800, Glyma.04G118500, Glyma.04G120500, Glyma.04G123500, Glyma.04G127600, Glyma.04G128700, Glyma.04G129100, Glyma.04G135700, Glyma.04G138100, Glyma.04G138600, Glyma.04G141400, Glyma.04G148300, Glyma.04G152200, Glyma.04G154500, Glyma.04G167500, Glyma.04G170400, Glyma.04G177600, Glyma.04G178300, Glyma.04G183100, Glyma.04G183300,
Glyma.04G183600, Glyma.04G185400, Glyma.04G191900, Glyma.04G193600, Glyma.04G193900, Glyma.04G196800, Glyma.04G200400, Glyma.04G203400, Glyma.04G213100, Glyma.04G215600, Glyma.04G219600, Glyma.04G219700, Glyma.04G221700, Glyma.04G230700, Glyma.04G233900, Glyma.04G239800, Glyma.04G240800, Glyma.04G246600, Glyma.05G002500, Glyma.05G003200, Glyma.05G004500, Glyma.05G007300, Glyma.05G008300, Glyma.05G011200, Glyma.05G011600,
Glyma.05G015100, Glyma.05G017900, Glyma.05G019300, Glyma.05G022700, Glyma.05G027300, Glyma.05G028700, Glyma.05G042700, Glyma.05G043600, Glyma.05G045700, Glyma.05G046300, Glyma.05G050300, Glyma.05G050700, Glyma.05G050900, Glyma.05G054900, Glyma.05G070200, Glyma.05G075600, Glyma.05G083800, Glyma.05G089700, Glyma.05G091700, Glyma.05G100200, Glyma.05G104100, Glyma.05G104300, Glyma.05G107600, Glyma.05G110000, Glyma.05G117200,
Glyma.05G121000, Glyma.05G122400, Glyma.05G127100, Glyma.05G127800, Glyma.05G139300, Glyma.05G139800, Glyma.05G154100, Glyma.05G159700, Glyma.05G161000, Glyma.05G163500, Glyma.05G175300, Glyma.05G180600, Glyma.05G181600, Glyma.05G183500, Glyma.05G187200, Glyma.05G190300, Glyma.05G190900, Glyma.05G192700, Glyma.05G194100, Glyma.05G195000, Glyma.05G198600, Glyma.05G210500, Glyma.05G212100, Glyma.05G214900, Glyma.05G221100,
Glyma.05G222800, Glyma.05G224200, Glyma.05G227000, Glyma.05G229500, Glyma.05G231600, Glyma.05G235700, Glyma.05G237800, Glyma.05G240000, Glyma.05G246500, Glyma.06G009400, Glyma.06G011700, Glyma.06G011800, Glyma.06G022200, Glyma.06G023800, Glyma.06G028300, Glyma.06G037300, Glyma.06G040000, Glyma.06G040100, Glyma.06G042100, Glyma.06G042200, Glyma.06G044200, Glyma.06G047100, Glyma.06G052300, Glyma.06G053000, Glyma.06G055200,
Glyma.06G057600, Glyma.06G058200, Glyma.06G060700, Glyma.06G062900, Glyma.06G066200, Glyma.06G081900, Glyma.06G082300, Glyma.06G082700, Glyma.06G083500, Glyma.06G083600, Glyma.06G084200, Glyma.06G088200, Glyma.06G090900, Glyma.06G091200, Glyma.06G108900, Glyma.06G110400, Glyma.06G117700, Glyma.06G118600, Glyma.06G124400, Glyma.06G125900, Glyma.06G132100, Glyma.06G132900, Glyma.06G143700, Glyma.06G143800, Glyma.06G145700,
Glyma.06G153500, Glyma.06G155500, Glyma.06G157400, Glyma.06G159200, Glyma.06G162000, Glyma.06G163000, Glyma.06G165200, Glyma.06G169200, Glyma.06G173800, Glyma.06G174100, Glyma.06G175200, Glyma.06G178500, Glyma.06G182200, Glyma.06G187500, Glyma.06G191000, Glyma.06G194800, Glyma.06G201200, Glyma.06G204100, Glyma.06G206900, Glyma.06G212900, Glyma.06G217100, Glyma.06G221100, Glyma.06G224300, Glyma.06G227200, Glyma.06G233600,
Glyma.06G249600, Glyma.06G254900, Glyma.06G257400, Glyma.06G258800, Glyma.06G260200, Glyma.06G284000, Glyma.06G285700, Glyma.06G295200, Glyma.06G298700, Glyma.06G302300, Glyma.06G305600, Glyma.06G305900, Glyma.06G307300, Glyma.06G307600, Glyma.06G312300, Glyma.06G314700, Glyma.06G321900, Glyma.07G000500, Glyma.07G005200, Glyma.07G005300, Glyma.07G005400, Glyma.07G011200, Glyma.07G019300, Glyma.07G020300, Glyma.07G029800,
Glyma.07G030800, Glyma.07G034700, Glyma.07G034800, Glyma.07G037600, Glyma.07G042300, Glyma.07G044900, Glyma.07G045100, Glyma.07G046200, Glyma.07G061300, Glyma.07G071600, Glyma.07G073200, Glyma.07G078500, Glyma.07G082200, Glyma.07G089900, Glyma.07G102200, Glyma.07G102500, Glyma.07G102900, Glyma.07G103900, Glyma.07G111500, Glyma.07G112500, Glyma.07G113600, Glyma.07G118800, Glyma.07G120200, Glyma.07G123200, Glyma.07G125400,
Glyma.07G133500, Glyma.07G139300, Glyma.07G152500, Glyma.07G154200, Glyma.07G154400, Glyma.07G154800, Glyma.07G163400, Glyma.07G167700, Glyma.07G173600, Glyma.07G178800, Glyma.07G181600, Glyma.07G182000, Glyma.07G182100, Glyma.07G183900, Glyma.07G184800, Glyma.07G189400, Glyma.07G193400, Glyma.07G194500, Glyma.07G196100, Glyma.07G198800, Glyma.07G205500, Glyma.07G212500, Glyma.07G213800, Glyma.07G215900, Glyma.07G222400,
Glyma.07G222900, Glyma.07G223700, Glyma.07G225900, Glyma.07G239600, Glyma.07G242700, Glyma.07G244800, Glyma.07G245300, Glyma.07G252900, Glyma.07G254900, Glyma.07G256300, Glyma.07G258500, Glyma.07G262700, Glyma.07G265900, Glyma.07G268300, Glyma.07G268400, Glyma.07G269400, Glyma.07G271200, Glyma.07G273500, Glyma.07G273600, Glyma.08G007200, Glyma.08G008200, Glyma.08G018500, Glyma.08G031200, Glyma.08G036900, Glyma.08G037400,
Glyma.08G043100, Glyma.08G046900, Glyma.08G048900, Glyma.08G058600, Glyma.08G068200, Glyma.08G072700, Glyma.08G075600, Glyma.08G076700, Glyma.08G082600, Glyma.08G094600, Glyma.08G095100, Glyma.08G096000, Glyma.08G101200, Glyma.08G102700, Glyma.08G103900, Glyma.08G116400, Glyma.08G117400, Glyma.08G119300, Glyma.08G123200, Glyma.08G127700, Glyma.08G131300, Glyma.08G133800, Glyma.08G134900, Glyma.08G140200, Glyma.08G141300,
Glyma.08G142800, Glyma.08G148100, Glyma.08G152400, Glyma.08G158600, Glyma.08G163100, Glyma.08G163300, Glyma.08G164800, Glyma.08G166100, Glyma.08G166500, Glyma.08G171100, Glyma.08G171200, Glyma.08G171400, Glyma.08G174300, Glyma.08G176900, Glyma.08G184400, Glyma.08G201300, Glyma.08G206700, Glyma.08G210200, Glyma.08G224400, Glyma.08G226500, Glyma.08G233700, Glyma.08G235600, Glyma.08G239400, Glyma.08G240400, Glyma.08G241000,
Glyma.08G244100, Glyma.08G247800, Glyma.08G250500, Glyma.08G252100, Glyma.08G253500, Glyma.08G253600, Glyma.08G261000, Glyma.08G261200, Glyma.08G262900, Glyma.08G267400, Glyma.08G285900, Glyma.08G288100, Glyma.08G288500, Glyma.08G288900, Glyma.08G292800, Glyma.08G296500, Glyma.08G299100, Glyma.08G302500, Glyma.08G303800, Glyma.08G306600, Glyma.08G308300, Glyma.08G316000, Glyma.08G324700, Glyma.08G327000, Glyma.08G337100,
Glyma.08G339200, Glyma.08G340700, Glyma.08G351000, Glyma.08G360500, Glyma.09G000500, Glyma.09G001500, Glyma.09G003700, Glyma.09G004600, Glyma.09G008100, Glyma.09G012600, Glyma.09G018900, Glyma.09G020600, Glyma.09G025700, Glyma.09G026800, Glyma.09G027900, Glyma.09G036300, Glyma.09G052900, Glyma.09G060800, Glyma.09G061700, Glyma.09G066500, Glyma.09G066700, Glyma.09G067600, Glyma.09G069700, Glyma.09G070900, Glyma.09G076000,
Glyma.09G082800, Glyma.09G082900, Glyma.09G089200, Glyma.09G093100, Glyma.09G094200, Glyma.09G098000, Glyma.09G098100, Glyma.09G102600, Glyma.09G110400, Glyma.09G112100, Glyma.09G114700, Glyma.09G122400, Glyma.09G123800, Glyma.09G124900, Glyma.09G127600, Glyma.09G130400, Glyma.09G132100, Glyma.09G134500, Glyma.09G137200, Glyma.09G138100, Glyma.09G142100, Glyma.09G144900, Glyma.09G145800, Glyma.09G160100, Glyma.09G165300,
Glyma.09G177500, Glyma.09G183600, Glyma.09G184600, Glyma.09G192500, Glyma.09G198800, Glyma.09G198900, Glyma.09G199100, Glyma.09G202900, Glyma.09G207900, Glyma.09G209700, Glyma.09G213000, Glyma.09G213300, Glyma.09G217800, Glyma.09G220200, Glyma.09G221200, Glyma.09G223500, Glyma.09G225100, Glyma.09G234700, Glyma.09G234900, Glyma.09G237000, Glyma.09G245000, Glyma.09G249100, Glyma.09G249300, Glyma.09G251200, Glyma.09G253100,
Glyma.09G261200, Glyma.09G268800, Glyma.09G269300, Glyma.09G273600, Glyma.09G274000, Glyma.09G276300, Glyma.09G276900, Glyma.09G277200, Glyma.09G279500, Glyma.09G281300, Glyma.09G282200, Glyma.10G005800, Glyma.10G010800, Glyma.10G014600, Glyma.10G015800, Glyma.10G017500, Glyma.10G020300, Glyma.10G020500, Glyma.10G021600, Glyma.10G022300, Glyma.10G024200, Glyma.10G027200, Glyma.10G030700, Glyma.10G031800, Glyma.10G040200,
Glyma.10G044000, Glyma.10G045300, Glyma.10G047800, Glyma.10G049800, Glyma.10G064400, Glyma.10G064500, Glyma.10G065000, Glyma.10G067000, Glyma.10G072600, Glyma.10G074000, Glyma.10G078600, Glyma.10G083300, Glyma.10G083800, Glyma.10G085800, Glyma.10G086000, Glyma.10G087800, Glyma.10G112700, Glyma.10G113900, Glyma.10G116800, Glyma.10G120400, Glyma.10G122800, Glyma.10G126300, Glyma.10G126700, Glyma.10G131700, Glyma.10G141200,
Glyma.10G144600, Glyma.10G147000, Glyma.10G147700, Glyma.10G154200, Glyma.10G158700, Glyma.10G160500, Glyma.10G172700, Glyma.10G174100, Glyma.10G178500, Glyma.10G179400, Glyma.10G182600, Glyma.10G195200, Glyma.10G201100, Glyma.10G203600, Glyma.10G212900, Glyma.10G214900, Glyma.10G218800, Glyma.10G219400, Glyma.10G230700, Glyma.10G234700, Glyma.10G235100, Glyma.10G240200, Glyma.10G241800, Glyma.10G242100, Glyma.10G244900,
Glyma.10G245700, Glyma.10G253000, Glyma.10G260000, Glyma.10G263000, Glyma.10G267200, Glyma.10G270700, Glyma.10G275100, Glyma.10G280100, Glyma.10G281500, Glyma.10G281600, Glyma.10G283500, Glyma.10G292400, Glyma.10G292500, Glyma.11G015000, Glyma.11G016500, Glyma.11G018000, Glyma.11G023000, Glyma.11G032300, Glyma.11G032500, Glyma.11G036400, Glyma.11G039900, Glyma.11G040200, Glyma.11G043900, Glyma.11G045600, Glyma.11G049200,
Glyma.11G051600, Glyma.11G052300, Glyma.11G052800, Glyma.11G054700, Glyma.11G059500, Glyma.11G060900, Glyma.11G061000, Glyma.11G063700, Glyma.11G066000, Glyma.11G068900, Glyma.11G081000, Glyma.11G081500, Glyma.11G087100, Glyma.11G089900, Glyma.11G091400, Glyma.11G092600, Glyma.11G095600, Glyma.11G097400, Glyma.11G097700, Glyma.11G099700, Glyma.11G104000, Glyma.11G105700, Glyma.11G107200, Glyma.11G117400, Glyma.11G118100,
Glyma.11G118300, Glyma.11G118700, Glyma.11G120500, Glyma.11G121900, Glyma.11G122600, Glyma.11G124900, Glyma.11G130900, Glyma.11G133800, Glyma.11G139000, Glyma.11G141200, Glyma.11G141300, Glyma.11G149900, Glyma.11G155800, Glyma.11G155900, Glyma.11G163100, Glyma.11G166100, Glyma.11G171000, Glyma.11G179200, Glyma.11G199100, Glyma.11G201300, Glyma.11G208000, Glyma.11G211500, Glyma.11G214400, Glyma.11G216400, Glyma.11G236500,
Glyma.11G243000, Glyma.12G002700, Glyma.12G008500, Glyma.12G010300, Glyma.12G010600, Glyma.12G013400, Glyma.12G018900, Glyma.12G020300, Glyma.12G030600, Glyma.12G031700, Glyma.12G032300, Glyma.12G032600, Glyma.12G034900, Glyma.12G043700, Glyma.12G043900, Glyma.12G049500, Glyma.12G054300, Glyma.12G058000, Glyma.12G058600, Glyma.12G061300, Glyma.12G063500, Glyma.12G066300, Glyma.12G072000, Glyma.12G072100, Glyma.12G076700,
Glyma.12G082000, Glyma.12G095700, Glyma.12G097200, Glyma.12G097600, Glyma.12G099000, Glyma.12G101300, Glyma.12G105700, Glyma.12G106600, Glyma.12G119400, Glyma.12G124600, Glyma.12G125400, Glyma.12G132100, Glyma.12G136600, Glyma.12G139700, Glyma.12G148100, Glyma.12G156200, Glyma.12G167300, Glyma.12G176300, Glyma.12G177600, Glyma.12G179400, Glyma.12G181500, Glyma.12G183300, Glyma.12G183600, Glyma.12G185700, Glyma.12G200700,
Glyma.12G203200, Glyma.12G211500, Glyma.12G215700, Glyma.12G222900, Glyma.12G237200, Glyma.12G238800, Glyma.12G241400, Glyma.13G003400, Glyma.13G008700, Glyma.13G008900, Glyma.13G009900, Glyma.13G028300, Glyma.13G036100, Glyma.13G039500, Glyma.13G043900, Glyma.13G048400, Glyma.13G049900, Glyma.13G054100, Glyma.13G058200, Glyma.13G058800, Glyma.13G067100, Glyma.13G067200, Glyma.13G071500, Glyma.13G072800, Glyma.13G078500,
Glyma.13G079900, Glyma.13G083800, Glyma.13G097800, Glyma.13G108900, Glyma.13G115500, Glyma.13G118700, Glyma.13G132500, Glyma.13G137300, Glyma.13G137900, Glyma.13G141400, Glyma.13G144600, Glyma.13G148600, Glyma.13G149000, Glyma.13G149800, Glyma.13G151500, Glyma.13G153800, Glyma.13G156600, Glyma.13G161500, Glyma.13G162200, Glyma.13G162700, Glyma.13G171900, Glyma.13G173100, Glyma.13G175000, Glyma.13G175900, Glyma.13G176400,
Glyma.13G177600, Glyma.13G178400, Glyma.13G179800, Glyma.13G202400, Glyma.13G202500, Glyma.13G212000, Glyma.13G212500, Glyma.13G219000, Glyma.13G236800, Glyma.13G237500, Glyma.13G238800, Glyma.13G242100, Glyma.13G244300, Glyma.13G245000, Glyma.13G245500, Glyma.13G254400, Glyma.13G254900, Glyma.13G256000, Glyma.13G260900, Glyma.13G272000, Glyma.13G281000, Glyma.13G285800, Glyma.13G289100, Glyma.13G290900, Glyma.13G293600,
Glyma.13G301500, Glyma.13G305100, Glyma.13G306400, Glyma.13G317400, Glyma.13G319400, Glyma.13G338500, Glyma.13G339800, Glyma.13G344600, Glyma.13G345300, Glyma.13G345400, Glyma.13G348200, Glyma.13G355400, Glyma.13G355800, Glyma.13G358200, Glyma.13G359700, Glyma.13G360200, Glyma.13G371300, Glyma.13G372500, Glyma.14G013300, Glyma.14G013400, Glyma.14G022100, Glyma.14G022200, Glyma.14G025300, Glyma.14G027600, Glyma.14G031400,
Glyma.14G032200, Glyma.14G033600, Glyma.14G038200, Glyma.14G038700, Glyma.14G039300, Glyma.14G041800, Glyma.14G042500, Glyma.14G048900, Glyma.14G053400, Glyma.14G057200, Glyma.14G058600, Glyma.14G061500, Glyma.14G063400, Glyma.14G072800, Glyma.14G080900, Glyma.14G083100, Glyma.14G084300, Glyma.14G086000, Glyma.14G094600, Glyma.14G108400, Glyma.14G113400, Glyma.14G121200, Glyma.14G121400, Glyma.14G123500, Glyma.14G126100,
Glyma.14G127300, Glyma.14G129200, Glyma.14G130800, Glyma.14G131300, Glyma.14G144600, Glyma.14G144800, Glyma.14G147800, Glyma.14G152700, Glyma.14G157800, Glyma.14G158600, Glyma.14G159200, Glyma.14G160600, Glyma.14G165000, Glyma.14G170300, Glyma.14G170800, Glyma.14G173600, Glyma.14G176700, Glyma.14G179000, Glyma.14G183000, Glyma.14G183100, Glyma.14G186400, Glyma.14G188100, Glyma.14G189300, Glyma.14G189900, Glyma.14G191400,
Glyma.14G193500, Glyma.14G199100, Glyma.14G210700, Glyma.14G219700, Glyma.15G002400, Glyma.15G002800, Glyma.15G010500, Glyma.15G010900, Glyma.15G011200, Glyma.15G012700, Glyma.15G018200, Glyma.15G018300, Glyma.15G021200, Glyma.15G026000, Glyma.15G027200, Glyma.15G028900, Glyma.15G029000, Glyma.15G029400, Glyma.15G029700, Glyma.15G030400, Glyma.15G037700, Glyma.15G037900, Glyma.15G040300, Glyma.15G040900, Glyma.15G044900,
Glyma.15G046100, Glyma.15G046800, Glyma.15G048300, Glyma.15G051100, Glyma.15G060300, Glyma.15G061400, Glyma.15G068700, Glyma.15G069000, Glyma.15G071300, Glyma.15G076000, Glyma.15G083900, Glyma.15G084900, Glyma.15G086800, Glyma.15G088900, Glyma.15G105400, Glyma.15G108200, Glyma.15G126100, Glyma.15G131500, Glyma.15G136700, Glyma.15G138100, Glyma.15G145300, Glyma.15G159200, Glyma.15G159400, Glyma.15G161400, Glyma.15G167600,
Glyma.15G168000, Glyma.15G171100, Glyma.15G172500, Glyma.15G177100, Glyma.15G182500, Glyma.15G185300, Glyma.15G189000, Glyma.15G192100, Glyma.15G203700, Glyma.15G207900, Glyma.15G214100, Glyma.15G215900, Glyma.15G222700, Glyma.15G223300, Glyma.15G224400, Glyma.15G233700, Glyma.15G234200, Glyma.15G237000, Glyma.15G256000, Glyma.15G261200, Glyma.15G262300, Glyma.15G264100, Glyma.15G271200, Glyma.15G271700, Glyma.15G272400,
Glyma.15G273900, Glyma.16G000700, Glyma.16G002200, Glyma.16G007000, Glyma.16G014400, Glyma.16G018500, Glyma.16G021700, Glyma.16G025200, Glyma.16G025700, Glyma.16G029900, Glyma.16G033700, Glyma.16G043700, Glyma.16G048000, Glyma.16G054300, Glyma.16G055700, Glyma.16G066200, Glyma.16G074200, Glyma.16G076100, Glyma.16G080700, Glyma.16G081100, Glyma.16G084700, Glyma.16G089000, Glyma.16G093400, Glyma.16G100900, Glyma.16G102400,
Glyma.16G103500, Glyma.16G104500, Glyma.16G112400, Glyma.16G115700, Glyma.16G115900, Glyma.16G120100, Glyma.16G121400, Glyma.16G123800, Glyma.16G125400, Glyma.16G128400, Glyma.16G133400, Glyma.16G135400, Glyma.16G140000, Glyma.16G143100, Glyma.16G143400, Glyma.16G144200, Glyma.16G146300, Glyma.16G151800, Glyma.16G160800, Glyma.16G177300, Glyma.16G186000, Glyma.16G189000, Glyma.16G194500, Glyma.16G195000, Glyma.16G201500,
Glyma.16G202400, Glyma.16G204400, Glyma.16G204600, Glyma.16G211700, Glyma.16G220300, Glyma.17G000300, Glyma.17G001300, Glyma.17G016300, Glyma.17G028700, Glyma.17G029000, Glyma.17G029100, Glyma.17G031500, Glyma.17G034100, Glyma.17G037100, Glyma.17G038400, Glyma.17G040500, Glyma.17G043100, Glyma.17G043200, Glyma.17G044300, Glyma.17G047100, Glyma.17G047300, Glyma.17G048300, Glyma.17G057500, Glyma.17G059000, Glyma.17G059500,
Glyma.17G061900, Glyma.17G064100, Glyma.17G064300, Glyma.17G072100, Glyma.17G091700, Glyma.17G092200, Glyma.17G095300, Glyma.17G104300, Glyma.17G106900, Glyma.17G110200, Glyma.17G115800, Glyma.17G117100, Glyma.17G126100, Glyma.17G132000, Glyma.17G133200, Glyma.17G141100, Glyma.17G144900, Glyma.17G146300, Glyma.17G150100, Glyma.17G150600, Glyma.17G154500, Glyma.17G156300, Glyma.17G157100, Glyma.17G163700, Glyma.17G165200,
Glyma.17G171100, Glyma.17G179900, Glyma.17G186700, Glyma.17G187900, Glyma.17G194200, Glyma.17G199700, Glyma.17G200500, Glyma.17G202600, Glyma.17G204300, Glyma.17G209600, Glyma.17G211500, Glyma.17G213300, Glyma.17G215600, Glyma.17G225300, Glyma.17G230500, Glyma.17G242000, Glyma.17G250700, Glyma.17G256800, Glyma.17G258700, Glyma.18G002700, Glyma.18G015200, Glyma.18G018800, Glyma.18G025100, Glyma.18G034200, Glyma.18G037800,
Glyma.18G069900, Glyma.18G070000, Glyma.18G070100, Glyma.18G071200, Glyma.18G074000, Glyma.18G075900, Glyma.18G077700, Glyma.18G079000, Glyma.18G086000, Glyma.18G088600, Glyma.18G088900, Glyma.18G092700, Glyma.18G093300, Glyma.18G098900, Glyma.18G100500, Glyma.18G108700, Glyma.18G111600, Glyma.18G114900, Glyma.18G119100, Glyma.18G121600, Glyma.18G122300, Glyma.18G130300, Glyma.18G137900, Glyma.18G140300, Glyma.18G149700,
Glyma.18G156200, Glyma.18G157200, Glyma.18G159400, Glyma.18G172600, Glyma.18G180200, Glyma.18G182600, Glyma.18G189900, Glyma.18G190500, Glyma.18G193000, Glyma.18G200800, Glyma.18G202800, Glyma.18G204100, Glyma.18G208700, Glyma.18G210100, Glyma.18G211900, Glyma.18G212300, Glyma.18G213200, Glyma.18G213400, Glyma.18G219400, Glyma.18G220700, Glyma.18G221300, Glyma.18G223800, Glyma.18G224000, Glyma.18G235600, Glyma.18G239800,
Glyma.18G243400, Glyma.18G245800, Glyma.18G247700, Glyma.18G248600, Glyma.18G256400, Glyma.18G260500, Glyma.18G261400, Glyma.18G261500, Glyma.18G262000, Glyma.18G263600, Glyma.18G264200, Glyma.18G264600, Glyma.18G267200, Glyma.18G273200, Glyma.18G275900, Glyma.18G278200, Glyma.18G278600, Glyma.18G280100, Glyma.18G284900, Glyma.18G285100, Glyma.18G288600, Glyma.18G297700, Glyma.18G301000, Glyma.19G005000, Glyma.19G011400,
Glyma.19G015400, Glyma.19G015800, Glyma.19G021000, Glyma.19G026400, Glyma.19G028400, Glyma.19G036200, Glyma.19G036500, Glyma.19G038300, Glyma.19G044600, Glyma.19G045700, Glyma.19G047700, Glyma.19G051400, Glyma.19G052100, Glyma.19G054100, Glyma.19G054200, Glyma.19G056400, Glyma.19G062000, Glyma.19G065300, Glyma.19G075800, Glyma.19G078100, Glyma.19G083400, Glyma.19G084600, Glyma.19G093400, Glyma.19G099800, Glyma.19G108500,
Glyma.19G110900, Glyma.19G111200, Glyma.19G113400, Glyma.19G114800, Glyma.19G115900, Glyma.19G116900, Glyma.19G119300, Glyma.19G129600, Glyma.19G130300, Glyma.19G135200, Glyma.19G143700, Glyma.19G147200, Glyma.19G147600, Glyma.19G148900, Glyma.19G153900, Glyma.19G154100, Glyma.19G154800, Glyma.19G156800, Glyma.19G161900, Glyma.19G163200, Glyma.19G166600, Glyma.19G168800, Glyma.19G174600, Glyma.19G175900, Glyma.19G176500,
Glyma.19G177800, Glyma.19G178300, Glyma.19G180600, Glyma.19G182200, Glyma.19G182300, Glyma.19G186500, Glyma.19G187200, Glyma.19G189400, Glyma.19G190400, Glyma.19G191700, Glyma.19G192400, Glyma.19G193400, Glyma.19G195000, Glyma.19G199800, Glyma.19G201400, Glyma.19G201900, Glyma.19G203500, Glyma.19G204900, Glyma.19G206000, Glyma.19G207700, Glyma.19G208400, Glyma.19G212000, Glyma.19G213100, Glyma.19G217000, Glyma.19G219100,
Glyma.19G221000, Glyma.19G223600, Glyma.19G223700, Glyma.19G224100, Glyma.19G229500, Glyma.19G229900, Glyma.19G232000, Glyma.19G232300, Glyma.19G233400, Glyma.19G234000, Glyma.19G236100, Glyma.19G236500, Glyma.19G238400, Glyma.19G242800, Glyma.19G245600, Glyma.19G248600, Glyma.19G251000, Glyma.19G252300, Glyma.19G259200, Glyma.19G259400, Glyma.20G004300, Glyma.20G014300, Glyma.20G017100, Glyma.20G018700, Glyma.20G018900,
Glyma.20G020600, Glyma.20G020700, Glyma.20G023100, Glyma.20G039600, Glyma.20G041200, Glyma.20G045500, Glyma.20G046900, Glyma.20G047200, Glyma.20G051600, Glyma.20G052500, Glyma.20G058000, Glyma.20G058100, Glyma.20G063900, Glyma.20G067700, Glyma.20G067800, Glyma.20G072600, Glyma.20G078100, Glyma.20G093600, Glyma.20G099600, Glyma.20G104400, Glyma.20G113800, Glyma.20G114700, Glyma.20G120500, Glyma.20G128100, Glyma.20G129300,
Glyma.20G129600, Glyma.20G131300, Glyma.20G132300, Glyma.20G146700, Glyma.20G148100, Glyma.20G152000, Glyma.20G158300, Glyma.20G159200, Glyma.20G159500, Glyma.20G162200, Glyma.20G162800, Glyma.20G164700, Glyma.20G166400, Glyma.20G170500, Glyma.20G172300, Glyma.20G174200, Glyma.20G184100, Glyma.20G189400, Glyma.20G189600, Glyma.20G192300, Glyma.20G194100, Glyma.20G194900, Glyma.20G196200, Glyma.20G203900, Glyma.20G204700,
Glyma.20G207100, Glyma.20G207400, Glyma.20G211600, Glyma.20G216300, Glyma.20G218100, Glyma.20G225700, Glyma.20G227900, Glyma.20G229900, Glyma.20G233600, Glyma.20G238300, Glyma.20G239000, Glyma.20G239800, Glyma.20G240200, Glyma.20G240800, Glyma.U000700, Glyma.U015700, Glyma.U016500, Glyma.U023000, Glyma.U025900, Glyma.U026100, Glyma.U038400, Glyma.U038500, Glyma.U041700, Glyma.U043500

Regulon: Glyma.03G255000 targets
